Terpenoid backbone biosynthesis in Streptococcus oralis ERR2221353
Subsystem of AGORA2 Streptococcus oralis ERR2221353, a genome-scale metabolic model of Streptococcus oralis ERR2221353, version 2.01. It holds 9 reactions and 1 gene.

1. 1-deoxy-D-xylulose 5-phosphate synthase, EC 4.1.3.37
   Glyceraldehyde 3-phosphate + proton + Pyruvate → Carbon dioxide + 1-deoxy-D-xylulose 5-phosphate  (cytosol)

2. 1-deoxy-D-xylulose reductoisomerase, EC 1.1.1.267
   1-deoxy-D-xylulose 5-phosphate + proton + Nicotinamide adenine dinucleotide phosphate - reduced → 2-C-methyl-D-erythritol 4-phosphate + Nicotinamide adenine dinucleotide phosphate  (cytosol)

3. 2-C-methyl-D-erythritol 4-phosphate cytidylyltransferase, EC 2.7.7.60
   2-C-methyl-D-erythritol 4-phosphate + CTP + proton → 4-(cytidine 5-diphospho)-2-C-methyl-D-erythritol + Diphosphate  (cytosol)
   Genes: ERR2221353.contigs.RAST.CDS.437

4. 4-(cytidine 5-diphospho)-2-C-methyl-D-erythritol kinase, EC 2.7.1.148
   4-(cytidine 5-diphospho)-2-C-methyl-D-erythritol + ATP → 2-phospho-4-(cytidine 5-diphospho)-2-C-methyl-D-erythritol + ADP + proton  (cytosol)

5. 2-C-methyl-D-erythritol 2,4-cyclodiphosphate synthase, EC 4.6.1.12
   2-phospho-4-(cytidine 5-diphospho)-2-C-methyl-D-erythritol → 2-C-methyl-D-erythritol 2,4-cyclodiphosphate + CMP  (cytosol)

6. 2C-methyl-D-erythritol 2,4 cyclodiphosphate dehydratase, EC 1.17.7.1
   2-C-methyl-D-erythritol 2,4-cyclodiphosphate + Nicotinamide adenine dinucleotide - reduced → 1-hydroxy-2-methyl-2-(E)-butenyl 4-diphosphate + Water + Nicotinamide adenine dinucleotide  (cytosol)

7. 1-hydroxy-2-methyl-2-(E)-butenyl 4-diphosphate reductase (dmpp), EC 1.17.1.2
   1-hydroxy-2-methyl-2-(E)-butenyl 4-diphosphate + proton + Nicotinamide adenine dinucleotide - reduced → Dimethylallyl diphosphate + Water + Nicotinamide adenine dinucleotide  (cytosol)

8. prenyl transferase, EC 2.5.1.30
   Farnesyl diphosphate + 4 Isopentenyl diphosphate → all-trans-Heptaprenyl diphosphate + 4 Diphosphate  (cytosol)

9. all-trans-Heptaprenyltransferase, EC 2.5.1.90
   all-trans-Heptaprenyl diphosphate + Isopentenyl diphosphate → all-trans-Octaprenyl diphosphate + Diphosphate  (cytosol)